Glycerophospholipid metabolism in Stakelama pacifica

Class: Membrane lipid metabolism. Proteins placed by automatic annotation (unreviewed entries).

Member: glycerol-3-phosphate dehydrogenase [NAD(P)(+)] (EC 1.1.1.94); glycerol-3-phosphate dehydrogenase (NAD(+)) (EC 1.1.1.8). Genes: gpsA (EV664_102357, A0A4R6FUT8)
  sn-glycerol 3-phosphate + NAD(+) = dihydroxyacetone phosphate + NADH + H(+) [RHEA:11092]
  sn-glycerol 3-phosphate + NADP(+) = dihydroxyacetone phosphate + NADPH + H(+) [RHEA:11096]
